# Sulfur metabolism - Gluconobacter frateurii
KEGG pathway gfa00920
Organism: Gluconobacter frateurii (Prokaryotes > Bacteria > Alphaproteobacteria > Gluconobacter)
Genes are placed on KEGG's reference pathway by orthology. The organism may not use every step.
Class: Metabolism > Energy metabolism

Assimilatory sulfate reduction, sulfate => H2S (module M00176, complete in this genome):
1) Sulfate <=> Adenylyl sulfate. ATP + Sulfate <=> Diphosphate + Adenylyl sulfate (R00529, EC 2.7.7.4). Catalysed by bifunctional enzyme CysN/CysC: cysC (MKW11_04995); sulfate adenylyltransferase subunit 2: MKW11_05000.
2) Adenylyl sulfate => 3'-Phosphoadenylyl sulfate. ATP + Adenylyl sulfate <=> ADP + 3'-Phosphoadenylyl sulfate (R00509, EC 2.7.1.25). Catalysed by bifunctional enzyme CysN/CysC: cysC.
3) 3'-Phosphoadenylyl sulfate => Sulfite. Thioredoxin + 3'-Phosphoadenylyl sulfate <=> Thioredoxin disulfide + Sulfite + Adenosine 3',5'-bisphosphate (R02021, EC 1.8.4.8). Catalysed by phosphoadenosine phosphosulfate reductase: MKW11_05005.
4) Sulfite <=> Hydrogen sulfide. Hydrogen sulfide + 3 NADP+ + 3 H2O <=> Sulfite + 3 NADPH + 3 H+ (R00858, EC 1.8.1.2). Catalysed by sulfite reductase (NADPH) flavoprotein alpha-component: MKW11_13060; sulfite reductase (NADPH) hemoprotein beta-component: MKW11_06270.

Cysteine biosynthesis, serine => cysteine (module M00021, complete in this genome):
1) L-Serine => O-Acetyl-L-serine. L-Serine + Acetyl-CoA <=> O-Acetyl-L-serine + CoA (R00586, EC 2.3.1.30). Catalysed by serine O-acetyltransferase: cysE (MKW11_04040).
2) O-Acetyl-L-serine + Hydrogen sulfide => L-Cysteine. O-Acetyl-L-serine + Hydrogen sulfide <=> L-Cysteine + Acetate (R00897, EC 2.5.1.47). Catalysed by cysteine synthase: cysK (MKW11_07080), MKW11_08235.

Further reactions:
- 3'-Phosphoadenylyl sulfate => Adenylyl sulfate. 3'-Phosphoadenylyl sulfate + H2O <=> Adenylyl sulfate + Orthophosphate (R00508, EC 3.1.3.7). Catalysed by 3'(2'), 5'-bisphosphate nucleotidase: MKW11_01625.
- O-Succinyl-L-homoserine + Hydrogen sulfide => Succinate + L-Homocysteine. O-Succinyl-L-homoserine + Hydrogen sulfide <=> L-Homocysteine + Succinate (R01288, EC 2.5.1.-). Catalysed by O-succinylhomoserine sulfhydrylase: metZ (MKW11_08575).
- Hydrogen sulfide => Polysulfide. n Hydrogen sulfide + n Quinone <=> Polysulfide + n Hydroquinone (R10152, EC 1.8.5.4). Catalysed by sulfide:quinone oxidoreductase: MKW11_05090, MKW11_07690.
- Thiosulfate => Sulfite. Thiosulfate + Cyanide ion <=> Sulfite + Thiocyanate (R01931, EC 2.8.1.1). Catalysed by thiosulfate/3-mercaptopyruvate sulfurtransferase: MKW11_00385.
- L-Homoserine => O-Succinyl-L-homoserine. Succinyl-CoA + L-Homoserine <=> CoA + O-Succinyl-L-homoserine (R01777, EC 2.3.1.46). Catalysed by homoserine O-acetyltransferase/O-succinyltransferase: MKW11_01195.
- Alkanesulfonate => Sulfite. Alkanesulfonate + Reduced FMN + Oxygen <=> Aldehyde + FMN + Sulfite + H2O (R07210, EC 1.14.14.5). Catalysed by alkanesulfonate monooxygenase: MKW11_13220, MKW11_13270.
- Methanesulfonic acid => Sulfite. Methanesulfonic acid + Reduced FMN + Oxygen <=> FMN + Sulfite + H2O + Formaldehyde (R10206, EC 1.14.14.34, 1.14.14.5). Catalysed by alkanesulfonate monooxygenase: MKW11_13220, MKW11_13270.

Other genes on the map:
- MKW11_03160: ABC transporter substrate-binding protein [K15553]
- MKW11_13200: ABC transporter substrate-binding protein [K15553]
- MKW11_13250: aliphatic sulfonate ABC transporter substrate-binding protein [K15553]
- MKW11_13195: ABC transporter permease subunit [K15554]
- MKW11_13255: ABC transporter permease [K15554]
- MKW11_13190: ABC transporter ATP-binding protein [K15555; EC 7.6.2.14]
- MKW11_13260: ABC transporter ATP-binding protein [K15555; EC 7.6.2.14]

Modules complete in this genome:
- Cysteine biosynthesis, serine => cysteine (M00021)
- Assimilatory sulfate reduction, sulfate => H2S (M00176)
